One subsystem of EMBL GEMs Aequorivita viscosa CGMCC 1 11023, a genome-scale metabolic model of Aequorivita viscosa CGMCC 1 11023: 5 reactions and 3 genes.
The model file names no subsystems; reactions are grouped by the subsystem or pathway that their identifiers have in BiGG, VMH, KEGG or MetaCyc, so a group may be only a fragment of its pathway.

reaction | equation | compartment | EC | gene rule | PMID
Imidazolonepropionase | H2O + 4-Imidazolone-5-propanoate => N-Formimidoyl-L-glutamate | cytosol | 3.5.2, 3.5.2.7 | WP_073221470.1 | -
Methylmalonate semialdehyde dehydrogenase  acylating | CoA + NAD+ + S Methylmalonate semialdehyde => CO2 + NADH + Propanoyl-CoA | cytosol | - | - | -
Tryptophanase  L cysteine | L-Cysteine + H2O => H+ + Hydrogen sulfide + Ammonium + Pyruvate | cytosol | 4.4.1.1, 4.4.1.28, 4.4.1.8 | WP_073216068.1 | -
L methionine S oxide reductase  trdrd | Reduced thioredoxin + L Methionine S oxide => H2O + L-Methionine + Oxidized thioredoxin | cytosol | 1.8.4.13, 1.8.4.14 | WP_073219397.1 | -
L methionine S oxide reductase  H2O2 | Hydrogen peroxide + L-Methionine => H2O + L Methionine S oxide | cytosol | - | WP_073219397.1 | -

Subsystem: Amino acids and related molecules